Protein processing in endoplasmic reticulum - Gloeobacter morelensis
KEGG pathway gml04141
Organism: Gloeobacter morelensis (Prokaryotes > Bacteria > Cyanobacteriota > Gloeobacter)
Derived from the reference map by orthology, which does not show that the pathway is active here.
Class: Genetic Information Processing > Folding, sorting and degradation

## Genes
- htpG (ISF26_08520): molecular chaperone HtpG [K04079]
- ISF26_16730: Hsp20/alpha crystallin family protein [K13993]
